One subsystem of AGORA2 Bacteroides timonensis AP1, a genome-scale metabolic model of Bacteroides timonensis AP1, version 2.01: 7 reactions and 10 genes.

1. 4-amino-5-hydroxymethyl-2-methylpyrimidine synthetase
   5-amino-1-(5-phospho-D-ribosyl)imidazole + Water -> 4-Amino-5-hydroxymethyl-2-methylpyrimidine + glycolaldehyde + 0.5 O2 + hydrogenphosphate  (cytosol)
   Genes: g.207957.CDS.4013

2. hydroxymethylpyrimidine kinase (ATP), EC 2.7.1.49
   4-Amino-5-hydroxymethyl-2-methylpyrimidine + ATP -> 4-Amino-2-methyl-5-phosphomethylpyrimidine + ADP + proton  (cytosol)
   Genes: g.207957.CDS.4303

3. phosphomethylpyrimidine kinase, EC 2.7.4.7
   4-Amino-2-methyl-5-phosphomethylpyrimidine + ATP -> 2-Methyl-4-amino-5-hydroxymethylpyrimidine diphosphate + ADP  (cytosol)
   Genes: g.207957.CDS.4303

4. thiamine-phosphate diphosphorylase, EC 2.5.1.3
   2-Methyl-4-amino-5-hydroxymethylpyrimidine diphosphate + 4-Methyl-5-(2-phosphoethyl)-thiazole + proton -> Diphosphate + Thiamin monophosphate  (cytosol)
   Genes: g.207957.CDS.4149 or g.207957.CDS.4623 or g.207957.CDS.4708

5. thiamine-phosphate kinase, EC 2.7.4.16
   ATP + Thiamin monophosphate -> ADP + Thiamine diphosphate  (cytosol)
   Genes: g.207957.CDS.4341

6. Thiamin Pyrophosphokinase (Ec 2.7.6.2)
   ATP + Thiamin -> AMP + proton + Thiamine diphosphate  (cytosol)
   Genes: g.207957.CDS.2144

7. thiaminase, EC 3.5.99.2
   Water + Thiamin -> 4-Amino-5-hydroxymethyl-2-methylpyrimidine + 4-Methyl-5-(2-hydroxyethyl)-thiazole + proton  (cytosol)
   Genes: g.207957.CDS.402 or g.207957.CDS.1564 or g.207957.CDS.1189

Genes: g.207957.CDS.4013, g.207957.CDS.4303, g.207957.CDS.2144, g.207957.CDS.402, g.207957.CDS.1564, g.207957.CDS.1189, g.207957.CDS.4341, g.207957.CDS.4149, g.207957.CDS.4623, g.207957.CDS.4708

Subsystem: Thiamine metabolism